Organism: Rhodococcus triatomae. Proteins placed by automatic annotation (unreviewed entries).

Sub-pathway: D-glyceraldehyde 3-phosphate and acetaldehyde from 2-deoxy-alpha-D-ribose 1-phosphate
Step 2 of 2: deoxyribose-phosphate aldolase (EC 4.1.2.4). Genes: deoC (SAMN05444695_11858, A0A1G8RQ91)
  2-deoxy-D-ribose 5-phosphate = D-glyceraldehyde 3-phosphate + acetaldehyde [RHEA:12821]

Pathway: 2-deoxy-D-ribose 1-phosphate degradation (carbohydrate degradation) in Rhodococcus triatomae.
